Organism: Bacillus zhangzhouensis. Proteins placed by automatic annotation (unreviewed entries).

Member: 3-hydroxyacyl-CoA dehydrogenase (EC 1.1.1.35). Genes: BA70_00935 (A0A081LG10)
  a (3S)-3-hydroxyacyl-CoA + NAD(+) = a 3-oxoacyl-CoA + NADH + H(+) [RHEA:22432]

Pathway: fatty acid beta-oxidation (lipid metabolism) in Bacillus zhangzhouensis.
